Organism: Brassica napus
Source: MapMan bin assignment (PLAZA 5.0)

Genes assigned to this bin (12):
C04p43670, A04p10190, C05p24940, C07p18770, A09p39520, C09p18060, C08p07910, A08p27040, A08p06770, A07p12660, C03p72860, A09p14940

MapMan bin: Solute transport > carrier-mediated transport > manganese/calcium cation transporter (BICAT)
Identifier: 24.2.20
Parent bin: Solute transport > carrier-mediated transport
